Nitrate reduction (assimilation) in Filimonas lacunae

Class: Nitrogen metabolism. Proteins placed by automatic annotation (unreviewed entries).

Other members. Genes: SAMN05421788_10941 (A0A173MJN9)
